Nitrogen metabolism in Rhizobium miluonense HAMBI 2971
Subsystem of EMBL GEMs Rhizobium miluonense HAMBI 2971, a genome-scale metabolic model of Rhizobium miluonense HAMBI 2971. It holds 8 reactions and 11 genes.
The model file names no subsystems; reactions are grouped by the subsystem or pathway that their identifiers have in BiGG, VMH, KEGG or MetaCyc, so a group may be only a fragment of its pathway.

1. Allantoinase, EC 3.5.2.5
   Allantoin + H2O → Allantoate + H+  (cytosol)
   Genes: WP_092843221.1 or WP_092852722.1 or WP_092855607.1

2. Cyanate aminohydrolase, EC 4.2.1.104
   Cyanate + 3 H+ + Bicarbonate → 2 CO2 + Ammonium  (cytosol)

3. GLYCL 2, EC 2.1.2.10
   CO2 + 5,10-Methylenetetrahydrofolate + Nicotinamide adenine dinucleotide - reduced + Ammonium → Glycine + Nicotinamide adenine dinucleotide + 5,6,7,8-Tetrahydrofolate  (cytosol)
   Genes: WP_092845327.1 or WP_092854967.1 or WP_092855961.1

4. Carboxylic acid dissociation
   CO2 + H2O ⇌ Carbonic acid  (cytosol)
   Genes: WP_092846442.1

5. Nitric oxide dioxygenase, EC 1.14.12.17
   Nicotinamide adenine dinucleotide - reduced + 2 Nitric oxide + 2 O2 → H+ + Nicotinamide adenine dinucleotide + 2 Nitrate  (cytosol)
   Genes: WP_092847523.1 or WP_092854072.1

6. Ferredoxin-nitrate reductase, EC 1.7.7.2
   2 H+ + Nitrate + 2 Reduced ferredoxin → H2O + Nitrite + 2 Oxidized ferredoxin  (cytosol)
   Genes: WP_092855678.1

7. Nitric oxide dioxygenase, EC 1.14.12.17
   Nicotinamide adenine dinucleotide phosphate - reduced + 2 Nitric oxide + 2 O2 → H+ + Nicotinamide adenine dinucleotide phosphate + 2 Nitrate  (cytosol)
   Genes: WP_092847523.1 or WP_092854072.1

8. Ureidoglycolate hydrolase, EC 3.5.3.19
   2 H+ + H2O + (-)-Ureidoglycolate → CO2 + Glyoxylate + 2 Ammonium  (cytosol)
   Genes: WP_092854382.1

Genes: WP_092843221.1, WP_092852722.1, WP_092855607.1, WP_092845327.1, WP_092854967.1, WP_092855961.1, WP_092846442.1, WP_092855678.1, WP_092847523.1, WP_092854072.1, WP_092854382.1